Carbohydrates and related molecules in Henriciella litoralis DSM 22014
Subsystem of EMBL GEMs Henriciella litoralis DSM 22014, a genome-scale metabolic model of Henriciella litoralis DSM 22014. It holds 5 reactions and 4 genes.
The model file names no subsystems; reactions are grouped by the subsystem or pathway that their identifiers have in BiGG, VMH, KEGG or MetaCyc, so a group may be only a fragment of its pathway.

1. Aldehyde dehydrogenase  propanal  NAD
   H2O + Nicotinamide adenine dinucleotide + Propanal → 2 H+ + Nicotinamide adenine dinucleotide - reduced + Propionate (n-C3:0)  (cytosol)
   Genes: WP_084421481.1 or WP_084421844.1

2. Glyoxalate carboligase, EC 4.1.1.47
   2 Glyoxylate + H+ → CO2 + 2 Hydroxy 3 oxopropanoate  (cytosol)

3. 2 hydroxy 3 oxopropionate reductase  NAD, EC 1.1.1, 1.1.1.60
   (R)-Glycerate + Nicotinamide adenine dinucleotide ⇌ H+ + Nicotinamide adenine dinucleotide - reduced + 2 Hydroxy 3 oxopropanoate  (cytosol)
   Genes: WP_084419194.1

4. Inositol catabolic reactions  lumped
   ATP + 2-Inosose → ADP + Dihydroxyacetone phosphate + 2 H+ + Malonate semialdehyde  (cytosol)

5. Maltodextrin glucosidase  dextrin
   2 H2O + Dextrin → 2 D-Glucose  (cytosol)
   Genes: WP_084421999.1